Pathway: Degradation of flavonoids - Roseiflexus sp. RS-1
KEGG pathway rrs00946
Organism: Roseiflexus sp. RS-1 (Prokaryotes > Bacteria > Chloroflexota > Roseiflexus)
Projected from a reference pathway through KEGG orthologs, so not all of it need apply to this organism.
Class: Metabolism > Biosynthesis of other secondary metabolites

Flavonoids are polyphenolic compounds with the C6-C3-C6 skeleton structure. Natural flavonoids, including their O-glycoside and C-glycoside forms, are synthesized as plant secondary metabolites and thus ubiquitously found in foods of plant origin. Because of the potential health benefits of dietary flavonoids, there has been much interest in characterizing the involvement of gut microbiome and identifying key metabolites and their interactions. For example, equol metabolized from soy products is known to have estrogenic activity.

## Reactions
Daidzin => Daidzein. Daidzin + H2O <=> Daidzein + beta-D-Glucose (R13051, EC 3.2.1.21). Catalysed by beta-glucosidase: RoseRS_3480; beta-glucosidase: RoseRS_3614, RoseRS_2967.
Genistin => Genistein. Genistin + H2O <=> Genistein + beta-D-Glucose (R13052, EC 3.2.1.21). Catalysed by beta-glucosidase: RoseRS_3480; beta-glucosidase: RoseRS_3614, RoseRS_2967.
Rutin => Isoquercitrin. Rutin + H2O <=> Isoquercitrin + beta-L-Rhamnose (R13063, EC 3.2.1.40). Catalysed by alpha-L-rhamnosidase: RoseRS_2735.
Isoquercitrin => Quercetin. Isoquercitrin + H2O <=> Quercetin + beta-D-Glucose (R13065, EC 3.2.1.21). Catalysed by beta-glucosidase: RoseRS_3480; beta-glucosidase: RoseRS_3614, RoseRS_2967.
Naringin => Naringenin 7-O-beta-D-glucoside. Naringin + H2O <=> Naringenin 7-O-beta-D-glucoside + beta-L-Rhamnose (R13064, EC 3.2.1.40). Catalysed by alpha-L-rhamnosidase: RoseRS_2735.
Naringenin 7-O-beta-D-glucoside => Naringenin. Naringenin 7-O-beta-D-glucoside + H2O <=> Naringenin + beta-D-Glucose (R13081, EC 3.2.1.21). Catalysed by beta-glucosidase: RoseRS_3480; beta-glucosidase: RoseRS_3614, RoseRS_2967.
